Molybdopterin biosynthesis in Rhinocladiella mackenziei CBS 650.93

Class: Cofactor biosynthesis. Proteins placed by automatic annotation (unreviewed entries).

Member: molybdopterin synthase (EC 2.8.1.12). Genes: cnxH (Z518_04134, A0A0D2JAM0)
  2 [molybdopterin-synthase sulfur-carrier protein]-C-terminal-Gly-aminoethanethioate + cyclic pyranopterin phosphate + H2O = molybdopterin + 2 [molybdopterin-synthase sulfur-carrier protein]-C-terminal Gly-Gly + 2 H(+) [RHEA:26333]
Member: molybdopterin molybdotransferase (EC 2.10.1.1); molybdopterin adenylyltransferase (EC 2.7.7.75). Genes: Z518_03043 (A0A0D2G1J0)
  adenylyl-molybdopterin + molybdate = Mo-molybdopterin + AMP + H(+) [RHEA:35047]
  molybdopterin + ATP + H(+) = adenylyl-molybdopterin + diphosphate [RHEA:31331]
Member: cyclic pyranopterin monophosphate synthase (EC 4.6.1.17); GTP 3',8-cyclase (EC 4.1.99.22). Genes: Z518_01932 (A0A0D2IN76)
  (8S)-3',8-cyclo-7,8-dihydroguanosine 5'-triphosphate = cyclic pyranopterin phosphate + diphosphate [RHEA:49580]
  GTP + AH2 + S-adenosyl-L-methionine = (8S)-3',8-cyclo-7,8-dihydroguanosine 5'-triphosphate + 5'-deoxyadenosine + L-methionine + A + H(+) [RHEA:49576]
